MapMan bin: Protein homeostasis > protein quality control > plastidial Hsp70 chaperone system
Species: Zea mays
Database: MapMan bin assignment (MapMan store resource 537)
Identifier: 19.1.4
Parent bin: Protein homeostasis > protein quality control
Child terms with annotated genes: Protein homeostasis > protein quality control > plastidial Hsp70 chaperone system > chaperone (cpHsc70) (4); Protein homeostasis > protein quality control > plastidial Hsp70 chaperone system > co-chaperone (Hsp40) (5); Protein homeostasis > protein quality control > plastidial Hsp70 chaperone system > nucleotide exchange factor (CGE) (4)

Protein homeostasis > protein quality control > plastidial Hsp70 chaperone system > chaperone (cpHsc70) (4):
LOC100286168, LOC103650436, LOC100280354, LOC103625973

Protein homeostasis > protein quality control > plastidial Hsp70 chaperone system > co-chaperone (Hsp40) (5):
LOC100191825 LOC100280316 LOC100382193 LOC100382361 LOC103641303

Protein homeostasis > protein quality control > plastidial Hsp70 chaperone system > nucleotide exchange factor (CGE) (4):
- LOC103648642 (protein GrpE)
- LOC100284812 (GrpE-like)
- LOC103641649 (protein GrpE)
- LOC100217168 (uncharacterized LOC100217168)
